Pathway: Sulfur relay system - Sphingobium sp. TKS
KEGG pathway spht04122
Organism: Sphingobium sp. TKS (Prokaryotes > Bacteria > Alphaproteobacteria > Sphingobium)
Genes are placed on KEGG's reference pathway by orthology. The organism may not use every step.
Class: Genetic Information Processing > Folding, sorting and degradation

Ubiquitin and ubiquitin-like proteins (Ubls) are signalling messengers that control many cellular functions, such as cell proliferation, apoptosis, and DNA repair. It is suggested that Ub-protein modification evolved from prokaryotic sulfurtransfer systems. Molybdenum cofactor (Moco) and thiamin are sulfur-containing cofactors whose biosynthesis includes a key sulfur transfer step that uses unique sulfur carrier proteins, MoaD and ThiS. Ubiquitin, MoaD, and ThiS are all structurally related proteins whose C-termini are activated through adenylation by homologous E1-like enzymes. s2T biosynthesis may share similar chemistry with Moco and thiamin synthesis. In Saccharomyces cerevisiae, Urm1 and Uba4 function as part of a ubl protein conjugation system, though they have sequence homology to bacterial sulfur-transfer enzymes and the ability to function in sulfur transfer.

## Interactions and regulation (reference wiring, genes placed by orthology)
K426_12365 [iscS]/K426_12370 [iscS] activates K426_04005 [TST].
K426_12365 [iscS]/K426_12370 [iscS] activates K426_15520 [tusA].
K426_14335 [moaD]/K426_15905 [moaD] binds K426_19600 [moeB]/K426_18830 [moeZR].
K426_14335 [moaD]/K426_15905 [moaD] activates K426_14330 [MOCS2B].
K426_12365 [iscS]/K426_12370 [iscS] activates K426_19600 [moeB]/K426_18830 [moeZR].

## Genes
K426_12365: cysteine desulfurase [K04487; EC 2.8.1.7]
K426_12370: cysteine desulfurase [K04487; EC 2.8.1.7]
K426_04005: thiosulfate sulfurtransferase [K01011; EC 2.8.1.1, 2.8.1.2]
K426_15520: putative redox protein [K04085; EC 2.8.1.-]
mnmA (K426_20680): tRNA-specific 2-thiouridylase MnmA [K00566; EC 2.8.1.13]
K426_14330: molybdopterin biosynthesis MoaE protein [K03635; EC 2.8.1.12]
K426_11790: molybdenum cofactor biosynthesis protein A [K03639; EC 4.1.99.22]
K426_14335: molybdopterin converting factor subunit 1 [K03636]
K426_15905: hypothetical protein [K03636]
K426_19600: molybdopterin biosynthesis protein MoeB [K21029; EC 2.7.7.80]
K426_18830: PRTRC system ThiF family protein [K21147; EC 2.7.7.80, 2.7.7.-, 2.8.1.11, 2.8.1.-]
K426_08175: molybdenum cofactor biosynthesis protein C [K03637; EC 4.6.1.17]
K426_13405: molybdenum cofactor biosynthesis protein B [K03638; EC 2.7.7.75]
